L-leucine biosynthesis in Sphingorhabdus contaminans

Class: Amino-acid biosynthesis. Proteins placed by automatic annotation (unreviewed entries).

Sub-pathway: L-leucine from 3-methyl-2-oxobutanoate
Step 1 of 4: 2-isopropylmalate synthase (EC 2.3.3.13). Genes: leuA (FOM92_05050, A0A553WL18)
  3-methyl-2-oxobutanoate + acetyl-CoA + H2O = (2S)-2-isopropylmalate + CoA + H(+) [RHEA:21524]
Step 2 of 4: 3-isopropylmalate dehydratase (EC 4.2.1.33). Genes: leuD (FOM92_10625, A0A553WAB5), leuC (FOM92_10825, A0A553WAE3), leuD (FOM92_10830, A0A553WAG1), leuD (FOM92_13725, A0A553WBW6), leuC (FOM92_13740, A0A553WBW7)
  (2R,3S)-3-isopropylmalate = (2S)-2-isopropylmalate [RHEA:32287]
Step 3 of 4: 3-isopropylmalate dehydrogenase (EC 1.1.1.85). Genes: leuB (FOM92_01805, A0A553WHP0)
  (2R,3S)-3-isopropylmalate + NAD(+) = 4-methyl-2-oxopentanoate + CO2 + NADH [RHEA:32271]
Step 4 of 4: branched-chain-amino-acid transaminase (EC 2.6.1.42). Genes: FOM92_01705 (A0A553WHL0)
  L-isoleucine + 2-oxoglutarate = (S)-3-methyl-2-oxopentanoate + L-glutamate [RHEA:24801]
  L-valine + 2-oxoglutarate = 3-methyl-2-oxobutanoate + L-glutamate [RHEA:24813]
  L-leucine + 2-oxoglutarate = 4-methyl-2-oxopentanoate + L-glutamate [RHEA:18321]
